thioredoxin pathway in Hypericibacter adhaerens
Subsystem of Hypericibacter-adhaerens (paromita98/RECONSTRUCTION-OF-GENOME-SCALE-METABOLIC-MODEL), a genome-scale metabolic model of Hypericibacter adhaerens. It holds 3 reactions and 1 gene.

reaction | equation | compartment | EC | gene rule | PMID
rxn05289_c0: NADPH:oxidized-thioredoxin oxidoreductase | H+ + NADPH + trdox => NADP + trdrd | cytosol | 1.8.1.9, 1.6.4.5 | NZ_CP042582_1_1123604_1122675 | -
rxn05910_c0: L-cysteine,glutathione:NADP+ oxidoreductase (disulfide-forming) | NADPH + S-Glutathionyl-L-cysteine => GSH + NADP + L-Cysteine | cytosol | 1.8.1.9, 1.6.4.5 | NZ_CP042582_1_1123604_1122675 | -
rxn16213_c0: methaneselenol:NADP+ oxidoreductase | 2 H+ + 2 NADPH + Methylselenic acid => 2 H2O + 2 NADP + Methaneselenol | cytosol | 1.8.1.9, 1.6.4.5 | NZ_CP042582_1_1123604_1122675 | -